# Clade-specific metabolism > Brassicaceae > glucosinolate biosynthesis > aliphatic core structure > S-glycosyl transferase

Organism: Brassica rapa
Source: MapMan bin assignment (PLAZA 5.0)

Genes assigned to this bin (2):
- BraA04t17962Z
- BraA05t20311Z

Identifier: 30.1.1.5.4
Parent bin: Clade-specific metabolism > Brassicaceae > glucosinolate biosynthesis > aliphatic core structure
